One subsystem of Gut microbiome atlas model msp_0339, a genome-scale metabolic model of unclassified Prevotella (metagenomic species pangenome msp_0339): 25 reactions.
The model file names no subsystems; reactions are grouped by the subsystem or pathway that their identifiers have in BiGG, VMH, KEGG or MetaCyc, so a group may be only a fragment of its pathway.

- H2O + 3 H+ + Allophanate => 2 CO2 + 2 NH3 in the cytosol. Urea-1-carboxylate amidohydrolase (EC 3.5.1.54), no gene assigned.
- L-Arginine + H+ => CO2 + Agmatine in the cytosol. L-Arginine carboxy-lyase (EC 4.1.1.19), no gene assigned.
- H2O + Agmatine => NH3 + N-Carbamoylputrescine in the cytosol. Agmatine iminohydrolase (EC 3.5.3.12), no gene assigned.
- H2O + 2 H+ + N-Carbamoylputrescine => CO2 + NH3 + Putrescine in the cytosol. N-Carbamoylputrescine amidohydrolase (EC 3.5.1.53), no gene assigned.
- Acetyl-CoA + Putrescine => CoA + H+ + N-Acetylputrescine in the cytosol. Acetyl-CoA:alkane-alpha,omega-diamine N-acetyltransferase (EC 2.3.1.57), no gene assigned.
- 2-Oxoglutarate + Putrescine <=> L-Glutamate + 4-Aminobutanal in the cytosol. putrescine:2-oxoglutarate aminotransferase (EC 2.6.1.29, 2.6.1.82), no gene assigned.
- ATP + L-Glutamate + H+ <=> ADP + L-Glutamyl 5-phosphate in the cytosol. ATP:L-glutamate 5-phosphotransferase (EC 2.7.2.11), no gene assigned.
- NADP + Phosphate + L-Glutamate5-semialdehyde <=> NADPH + L-Glutamyl 5-phosphate in the cytosol. L-Glutamate-5-semialdehyde:NADP+ 5-oxidoreductase (phosphorylationg) (EC 1.2.1.41), no gene assigned.
- 2-Oxoglutarate + N-Acetylornithine <=> L-Glutamate + 2-Acetamido-5-oxopentanoate in the cytosol. N2-Acetyl-L-ornithine:2-oxoglutarate aminotransferase (EC 2.6.1.11), no gene assigned.
- NADP + Phosphate + 2-Acetamido-5-oxopentanoate <=> NADPH + n-acetylglutamyl-phosphate in the cytosol. N-Acetyl-L-glutamate-5-semialdehyde:NADP+ 5-oxidoreductase (EC 1.2.1.38), no gene assigned.
- ATP + H+ + N-Acetyl-L-glutamate <=> ADP + n-acetylglutamyl-phosphate in the cytosol. ATP:N-acetyl-L-glutamate 5-phosphotransferase (EC 2.7.2.8), no gene assigned.
- H2O + NAD + 4-Aminobutanal => NADH + 2 H+ + GABA in the cytosol. 4-aminobutanal:NAD+ 1-oxidoreductase (EC 1.2.1.19, 1.2.1.3), no gene assigned.
- ATP + L-Histidine + GABA => PPi + AMP + Homocarnosine in the cytosol. L-Histidine:4-aminobutanoate ligase (AMP-forming) (EC 6.3.2.11), no gene assigned.
- H2O + N-Acetylornithine => Acetate + Ornithine in the cytosol. N2-Acetyl-L-ornithine amidohydrolase (EC 3.5.1.14, 3.5.1.16), no gene assigned.
- Ornithine + Carbamoylphosphate => Phosphate + 2 H+ + Citrulline in the cytosol. Carbamoyl-phosphate:L-ornithine carbamoyltransferase (EC 2.1.3.3), no gene assigned.
- NAD + L-Proline <=> NADH + H+ + 1-Pyrroline-5-carboxylate in the cytosol. L-Proline:NAD+ 5-oxidoreductase (EC 1.5.1.2), no gene assigned.
- NADP + L-Proline <=> NADPH + H+ + 1-Pyrroline-5-carboxylate in the cytosol. L-Proline:NADP+ 5-oxidoreductase (EC 1.5.1.2), no gene assigned.
- H+ + D-Proline + Dihydrolipoate => 5-Aminopentanoate + Lipoate in the cytosol. 5-Aminopentanoate:lipoate oxidoreductase (cyclizing) (EC 1.4.1.12, 1.21.4.1), no gene assigned.
- H2O + H+ + Creatinine => NH3 + N-Methylhydantoin in the cytosol. Creatinine iminohydrolase (EC 3.5.4.21), no gene assigned.
- H2O + 4-Guanidinobutanamide => NH3 + 4-Guanidinobutanoate in the cytosol. 4-Guanidinobutanamide amidohydrolase (EC 3.5.1.4), no gene assigned.
- NAD + trans-4-Hydroxy-L-proline <=> NADH + H+ + 3-Hydroxy-L-1-pyrroline-5-carboxylate in the cytosol. trans-4-Hydroxy-L-proline:NAD+ 5-oxidoreductase (EC 1.5.1.2, 1.5.1.12), no gene assigned.
- NADP + trans-4-Hydroxy-L-proline <=> NADPH + H+ + 3-Hydroxy-L-1-pyrroline-5-carboxylate in the cytosol. trans-4-Hydroxy-L-proline:NADP+ 5-oxidoreductase (EC 1.5.1.2, 1.5.1.12), no gene assigned.
- H2O + NAD + N-Succinyl-L-glutamate 5-semialdehyde => NADH + 2 H+ + N-Succinyl-L-glutamate in the cytosol. N-succinyl-L-glutamate 5-semialdehyde:NAD+ oxidoreductase (EC 1.2.1.71), no gene assigned.
- Carbamoylphosphate + N-Acetylornithine => Phosphate + 2 H+ + N-Acetyl-L-citrulline in the cytosol. carbamoyl-phosphate:N2-acetyl-L-ornithine carbamoyltransferase (EC 2.1.3.9), no gene assigned.
- Carbamoylphosphate + N2-Succinyl-L-ornithine <=> Phosphate + N-Succinyl-L-citrulline in the cytosol. carbamoyl-phosphate:N2-succinyl-L-ornithine carbamoyltransferase (EC 2.1.3.11), no gene assigned.

Subsystem: Arginine and proline metabolism